Acinetobacter pittii LS-AP

Carbohydrate-active enzymes of this genome, by CAZy family (locus or protein name [GenBank protein]).
Taxonomy ID: 48296
Lineage: cellular organisms; Bacteria; Pseudomonadati; Pseudomonadota; Gammaproteobacteria; Moraxellales; Moraxellaceae; Acinetobacter; Acinetobacter calcoaceticus/baumannii complex
Glycoside Hydrolases (GH) in 14 proteins; GlycosylTransferases (GT) in 21 proteins; Carbohydrate Esterases (CE) in 3 proteins; Carbohydrate-Binding Modules (CBM) in 4 proteins

GH3 (1): ACEQ85_05390 (NagZ) [XGA23993.1]
GH23 (5): ACEQ85_12460 [XGA21774.1]; ACEQ85_11820 [XGA21657.1]; ACEQ85_12475 (YfhD) [XGA21777.1]; ACEQ85_10435 (SlT) [XGA21405.1]; ACEQ85_06935 [XGA24284.1]
GH23+CBM50+CBM50+CBM50+CBM50+CBM50+CBM50+CBM50+CBM50 (1): ACEQ85_02535 (MltD) [XGA23473.1]
GH24 (2): ACEQ85_11855 [XGA21663.1]; ACEQ85_15185 [XGA22290.1]
GH25 (1): ACEQ85_06880 (YegX) [XGA24273.1]
GH103 (2): ACEQ85_13965 (MltB) [XGA22057.1]; ACEQ85_07870 [XGA24448.1]
GH108 (1): ACEQ85_00970 [XGA23183.1]
GT2 (6): ACEQ85_00885 [XGA23166.1]; ACEQ85_14750 (PgaC) [XGA22205.1]; ACEQ85_05290 [XGA23974.1]; ACEQ85_10865 (LpsC) [XGA21478.1]; ACEQ85_03155 (PgaC) [XGA23591.1]; ACEQ85_13225 (IcaA) [XGA21917.1]
GT4 (5): ACEQ85_10880 [XGA21481.1]; ACEQ85_07560 [XGA24395.1]; ACEQ85_10870 (LpsE) [XGA21479.1]; ACEQ85_05705 (LpsB) [XGA24054.1]; ACEQ85_05380 [XGA24774.1]
GT19 (1): ACEQ85_17475 (LpxB) [XGA22713.1]
GT20 (1): ACEQ85_03885 (OtsA) [XGA23724.1]
GT25 (1): ACEQ85_10885 [XGA21482.1]
GT28 (1): ACEQ85_08720 (MurG) [XGA24605.1]
GT30 (1): ACEQ85_08840 (KdtA) [XGA24628.1]
GT51 (3): ACEQ85_09530 (PonA) [XGA21240.1]; ACEQ85_02905 (MtgA) [XGA23544.1]; ACEQ85_14140 (MrcB) [XGA22090.1]
GT119 (2): ACEQ85_06645 (FtsW) [XGA24226.1]; ACEQ85_13970 (RodA) [XGA22058.1]
CE4 (1): ACEQ85_08640 (PuuE) [XGA24589.1]
CE4+GH153 (1): ACEQ85_03160 (PgaB) [XGA23592.1]
CE11 (1): ACEQ85_08750 (LpxC) [XGA24611.1]
CBM50 (3): ACEQ85_07005 [XGA24292.1]; ACEQ85_03800 (LysM) [XGA23707.1]; ACEQ85_13490 (NlpD) [XGA21970.1]